Galactose metabolism in Allosphingosinicella indica

Class: Carbohydrate metabolism. Proteins placed by automatic annotation (unreviewed entries).

Member: UDP-glucose 4-epimerase (EC 5.1.3.2). Genes: SAMN06295910_1461 (A0A1X7GB55)
  UDP-alpha-D-glucose = UDP-alpha-D-galactose [RHEA:22168]
